Methane metabolism - Candidatus Ishikawaella capsulata
KEGG pathway icp00680
Organism: Candidatus Ishikawaella capsulata (Prokaryotes > Bacteria > Enterobacteria > Ishikawella)
Genes are placed on KEGG's reference pathway by orthology. The organism may not use every step.
Class: Metabolism > Energy metabolism

## Formaldehyde assimilation, ribulose monophosphate pathway (module M00345, partly present)
1. D-Ribulose 5-phosphate + Formaldehyde => D-arabino-Hex-3-ulose 6-phosphate. Reaction R05338. No gene is listed for this step.
2. D-arabino-Hex-3-ulose 6-phosphate => D-Fructose 6-phosphate. Reaction R05339. No gene is listed for this step.
3. D-Fructose 6-phosphate => D-Fructose 1,6-bisphosphate. ATP + D-Fructose 6-phosphate <=> ADP + D-Fructose 1,6-bisphosphate (R00756, EC 2.7.1.11). Catalysed by 6-phosphofructokinase 1: pfkA (ICMP_645).
4. D-Fructose 1,6-bisphosphate <=> D-Glyceraldehyde 3-phosphate. D-Fructose 1,6-bisphosphate <=> Glycerone phosphate + D-Glyceraldehyde 3-phosphate (R01068, EC 4.1.2.13). Catalysed by fructose-bisphosphate aldolase, class II: fbaA (ICMP_152).

## Further reactions
* Glycine => L-Serine. 5,10-Methylenetetrahydrofolate + Glycine + H2O <=> Tetrahydrofolate + L-Serine (R00945, EC 2.1.2.1). Catalysed by glycine hydroxymethyltransferase: glyA (ICMP_382).
* 2-Phospho-D-glycerate <=> Phosphoenolpyruvate. 2-Phospho-D-glycerate <=> Phosphoenolpyruvate + H2O (R00658, EC 4.2.1.11). Catalysed by enolase 1/2/3: eno (ICMP_130).
* Oxaloacetate => (S)-Malate. (S)-Malate + NAD+ <=> Oxaloacetate + NADH + H+ (R00342, EC 1.1.1.37). Catalysed by malate dehydrogenase: mdh (ICMP_184).
* Acetate <=> Acetyl phosphate. ATP + Acetate <=> ADP + Acetyl phosphate (R00315, EC 2.7.2.1). Catalysed by acetate kinase: ackA (ICMP_047).
* Acetyl phosphate <=> Acetyl-CoA. Acetyl-CoA + Orthophosphate <=> CoA + Acetyl phosphate (R00230, EC 2.3.1.8). Catalysed by phosphate acetyltransferase: pta (ICMP_046).
* (2R)-3-Sulfolactate => 3-Sulfopyruvate. (2R)-3-Sulfolactate + NAD+ <=> 3-Sulfopyruvate + NADH + H+ (R07136, EC 1.1.1.37). Catalysed by malate dehydrogenase: mdh.
* 3-Phosphonooxypyruvate => O-Phospho-L-serine. O-Phospho-L-serine + 2-Oxoglutarate <=> 3-Phosphonooxypyruvate + L-Glutamate (R04173, EC 2.6.1.52). Catalysed by phosphoserine aminotransferase: serC (ICMP_381).
* L-Serine => 5,10-Methylenetetrahydromethanopterin. L-Serine + 5,6,7,8-Tetrahydromethanopterin <=> 5,10-Methylenetetrahydromethanopterin + Glycine + H2O (R09099, EC 2.1.2.1). Catalysed by glycine hydroxymethyltransferase: glyA.
* 2-Phospho-D-glycerate <=> 3-Phospho-D-glycerate (R01518, EC 5.4.2.11). Catalysed by 2,3-bisphosphoglycerate-dependent phosphoglycerate mutase: gpmA (ICMP_481).
